A KEGG organism pathway
Organism: Geotalea uraniireducens (Prokaryotes > Bacteria > Thermodesulfobacteriota > Geotalea)
The steps and any description are KEGG's general ones. This genome's genes are matched to them by orthology.

Interactions and regulation (reference wiring, genes placed by orthology):
Gura_2965 [ptsI] activates Gura_2966 [ptsH] by phosphorylation.
Gura_2966 [ptsH] activates Gura_2967 [manXa] by phosphorylation.
Gura_2967 [manXa] is linked to D-Mannose 6-phosphate (relation type not given).
D-Mannose is linked to Gura_2967 [manXa] (relation type not given).
Nitrogen is linked to Gura_2970 [ptsN]/Gura_0893 [ptsN] (relation type not given).

Genes:
Gura_2965: phosphoenolpyruvate--protein phosphotransferase [K08483; EC 2.7.3.9]
Gura_2966: Phosphotransferase system, phosphocarrier protein HPr [K02784]
Gura_2967: PTS system fructose subfamily IIA component [K02793; EC 2.7.1.191]
Gura_2905: PTSINtr with GAF domain, PtsP / phosphoenolpyruvate--protein phosphotransferase [K08484; EC 2.7.3.9]
Gura_2970: PTS IIA-like nitrogen-regulatory protein PtsN [K02806; EC 2.7.1.-]
Gura_0893: PTS IIA-like nitrogen-regulatory protein PtsN [K02806; EC 2.7.1.-]

This pathway is Phosphotransferase system (PTS) - Geotalea uraniireducens.
KEGG pathway gur02060
Class: Environmental Information Processing > Membrane transport

The phosphoenolpyruvate (PEP)-dependent phosphotransferase system (PTS) is a major mechanism used by bacteria for uptake of carbohydrates, particularly hexoses, hexitols, and disaccharides, where the source of energy is from PEP. The PTS consists of two general components, enzyme I (EI) and histidine phosphocarrier protein (HPr), and of membrane-bound sugar specific permeases (enzymes II). Each enzyme II (EII) complex consists of one or two hydrophobic integral membrane domains (domains C and D) and two hydrophilic domains (domains A and B). EII complexes may exist as distinct proteins or as a single multidomain protein. The PTS catalyzes the uptake of carbohydrates and their conversion into their respective phosphoesters during transport. There are four successive phosphoryl transfers in the PTS. Initial autophosphorylation of EI, using PEP as a substrate, is followed by transfer of the phosphoryl group from EI to HPr. EIIA catalyzes the self-phosphoryl transfer from HPr after which the phosphoryl group is transferred to histidine or cysteine residues of EIIB. The sugar is transported through the membrane-bound EIIC and is phosphorylated by the appropriate sugar-specific EIIB.
